Organism: Iodidimonas gelatinilytica. Proteins placed by automatic annotation (unreviewed entries).

Sub-pathway: L-tryptophan from chorismate
Step 1 of 5: anthranilate synthase (EC 4.1.3.27). Genes: trpE (JCM17845_18140, A0A5A7MLL7)
  chorismate + L-glutamine = anthranilate + pyruvate + L-glutamate + H(+) [RHEA:21732]
Step 3 of 5: phosphoribosylanthranilate isomerase (EC 5.3.1.24). Genes: trpF (JCM17845_23610, A0A5A7N0U7)
  N-(5-phospho-beta-D-ribosyl)anthranilate = 1-(2-carboxyphenylamino)-1-deoxy-D-ribulose 5-phosphate [RHEA:21540]
Step 4 of 5: indole-3-glycerol-phosphate synthase (EC 4.1.1.48). Genes: trpC (JCM17845_18080, A0A5A7N0H4)
  1-(2-carboxyphenylamino)-1-deoxy-D-ribulose 5-phosphate + H(+) = (1S,2R)-1-C-(indol-3-yl)glycerol 3-phosphate + CO2 + H2O [RHEA:23476]
Step 5 of 5: tryptophan synthase (EC 4.2.1.20). Genes: trpB (JCM17845_23600, A0A5A7MME6), trpA (JCM17845_23590, A0A5A7N3W2)
  (1S,2R)-1-C-(indol-3-yl)glycerol 3-phosphate + L-serine = D-glyceraldehyde 3-phosphate + L-tryptophan + H2O [RHEA:10532]

Pathway: L-tryptophan biosynthesis (amino-acid biosynthesis) in Iodidimonas gelatinilytica.
